MapMan bin: Photosynthesis > photophosphorylation > photosystem II > photosynthetic acclimation > non-photochemical quenching (NPQ) > qE/qZ-type quenching > xanthophyll cycle > zeaxanthin epoxidase (ZEP)
Species: Salvia bowleyana
Database: MapMan bin assignment (PLAZA 5.0)
Identifier: 1.1.1.5.3.1.2.2
Parent bin: Photosynthesis > photophosphorylation > photosystem II > photosynthetic acclimation > non-photochemical quenching (NPQ) > qE/qZ-type quenching > xanthophyll cycle

Genes assigned to this bin (2):
- SalBow1G5413
- SalBow5G1901
